L-rhamnose metabolism in Phyllobacterium phragmitis

Class: Carbohydrate metabolism. Proteins placed by automatic annotation (unreviewed entries).

Member: L-rhamnose mutarotase (EC 5.1.3.32). Genes: rhaM (C5748_08220, A0A2S9ITJ4)
  alpha-L-rhamnose = beta-L-rhamnose [RHEA:25584]
